Starch and sucrose metabolism - Sphingomonas paeninsulae
KEGG pathway spha00500
Organism: Sphingomonas paeninsulae (Prokaryotes > Bacteria > Alphaproteobacteria > Sphingomonas)
Projected from a reference pathway through KEGG orthologs, so not all of it need apply to this organism.
Class: Metabolism > Carbohydrate metabolism

Reactions:
D-Glucose 1-phosphate => UDP-glucose. UTP + D-Glucose 1-phosphate <=> Diphosphate + UDP-glucose (R00289, EC 2.7.7.9). Catalysed by UTP--glucose-1-phosphate uridylyltransferase: galU (D3Y57_11355).
D-Glucose => D-Glucose 6-phosphate. ATP + D-Glucose <=> ADP + D-Glucose 6-phosphate (R00299, EC 2.7.1.2). Catalysed by glucokinase: glk (D3Y57_16700).
D-Glucose 6-phosphate <=> D-Fructose 6-phosphate (R00771, EC 5.3.1.9). Catalysed by glucose-6-phosphate isomerase: D3Y57_01590.
UDP-glucose + D-Glucose 6-phosphate => alpha,alpha'-Trehalose 6-phosphate. UDP-glucose + alpha-D-Glucose 6-phosphate <=> UDP + alpha,alpha'-Trehalose 6-phosphate (R02737, EC 2.4.1.15). Catalysed by trehalose 6-phosphate synthase: D3Y57_08610.
Cellobiose => D-Glucose. Cellobiose + H2O <=> 2 D-Glucose (R00306, EC 3.2.1.21). Catalysed by beta-glucosidase: D3Y57_04975.
Cellodextrin => Cellobiose + D-Glucose. Cellodextrin + (n-2) H2O <=> (n-2) D-Glucose + Cellobiose (R02887, EC 3.2.1.21). Catalysed by beta-glucosidase: D3Y57_04975.
beta-D-Glucoside => D-Glucose. beta-D-Glucoside + H2O <=> D-Glucose + ROH (R03527, EC 3.2.1.21). Catalysed by beta-glucosidase: D3Y57_04975.
